TRNA-queuosine biosynthesis in Blautia wexlerae

Class: tRNA modification. Proteins placed by automatic annotation (unreviewed entries).

Member: tRNA-guanosine(34) preQ1 transglycosylase (EC 2.4.2.29). Genes: tgt (BWLFYP14_02240, A0A174G526)
  7-aminomethyl-7-carbaguanine + guanosine(34) in tRNA = 7-aminomethyl-7-carbaguanosine(34) in tRNA + guanine [RHEA:24104]
Member: S-adenosylmethionine:tRNA ribosyltransferase-isomerase (EC 2.4.99.17). Genes: queA (BWLFYP14_02916, A0A564WY41)
  7-aminomethyl-7-carbaguanosine(34) in tRNA + S-adenosyl-L-methionine = epoxyqueuosine(34) in tRNA + adenine + L-methionine + 2 H(+) [RHEA:32155]
Member: epoxyqueuosine reductase (EC 1.17.99.6). Genes: queH (BWLFYP14_00397, A0A564WIG0)
  epoxyqueuosine(34) in tRNA + AH2 = queuosine(34) in tRNA + A + H2O [RHEA:32159]
